Organism: Allobranchiibius huperziae. Proteins placed by automatic annotation (unreviewed entries).

Sub-pathway: NH(3) and pyruvate from L-alanine
Step 1 of 1: alanine dehydrogenase (EC 1.4.1.1). Genes: HNR15_002759 (A0A853DDZ2)
  L-alanine + NAD(+) + H2O = pyruvate + NH4(+) + NADH + H(+) [RHEA:18405]

Pathway: L-alanine degradation via dehydrogenase pathway (amino-acid degradation) in Allobranchiibius huperziae.
